Organism: Azomonas agilis. Proteins placed by automatic annotation (unreviewed entries).

Member: cellulose synthase (UDP-forming) (EC 2.4.1.12). Genes: LX59_02354 (A0A562I0Q3)
  [(1->4)-beta-D-glucosyl](n) + UDP-alpha-D-glucose = [(1->4)-beta-D-glucosyl](n+1) + UDP + H(+) [RHEA:19929]
Other members. Genes: LX59_02353 (A0A562I167), LX59_02351 (A0A562I170)

Pathway: bacterial cellulose biosynthesis (glycan metabolism) in Azomonas agilis.
